Per1
Organism: Rattus norvegicus (translated from human by orthology)
Evidence: text mining, prediction, high-throughput screens or automatic expansion of pathway diagrams; not curated as such by hand
Identifier: Q8CHI5
Protein name: Period circadian protein homolog 1

Text-mined or predicted regulation:
1. Mapk11 acts on Per1 [REACH, Sparser; PMID 25144774]
2. Bhlhe40 induces transcription of Per1 [ExTRI, GEREDB, ReMap, DoRothEA confidence D; PMID 12397359, 15147242, 15193144, 17327493]
3. Crem induces transcription of Per1 [ExTRI, ReMap, DoRothEA confidence D; PMID 20849936, 23443664]
4. A6HB98 represses transcription of Per1 [ExTRI, GEREDB; PMID 20106950]
5. Bmal2 induces transcription of Per1 [ExTRI; PMID 19605937]
6. Dbp (D site-binding protein) induces transcription of Per1 [ExTRI; PMID 10848603]
7. Egr2 (E3 SUMO-protein ligase EGR2) induces transcription of Per1 [ExTRI; PMID 17327493]
8. Fos (Protein c-Fos) induces transcription of Per1 [ExTRI, PAZAR, DoRothEA confidence D; PMID 17327493]
9. Id2 (DNA-binding protein inhibitor ID-2) induces transcription of Per1 [ExTRI; PMID 24320178]
10. Maff induces transcription of Per1 [ExTRI; PMID 17327493]
11. Mitf induces transcription of Per1 [ExTRI; PMID 17327493]
12. Nr2f6 represses transcription of Per1 [GEREDB; PMID 15741322]
13. Nr4a1 (Nuclear receptor subfamily 4 group A member 1) induces transcription of Per1 [ExTRI; PMID 17327493]
14. Nr4a2 induces transcription of Per1 [ExTRI; PMID 17327493]
15. Sall1 induces transcription of Per1 [ExTRI; PMID 17327493]
16. Sfpq induces transcription of Per1 [ExTRI; PMID 21680841]
17. Transcription factors without a cited paper, each regulates transcription of Per1: A0A0A0MY02, A0A8I5ZJF5, A0A8I5ZRK7, A0A8I6AMA1, A6HRJ3, A6HTZ6, A6JIQ4, A6JMJ5, Arid3a, Bcl11a, E2f6, Foxk2, Foxp2, Hsf1, Klf1, Klf5, Maf, Max, Maz, Mnt, Mxi1, Neurod1, Nfe2, Nfkb1, Nfya, Nfyb, Rara, Rela, Rxra, Six5, Smad1, Smad5, Sox9, Sp2, Srebf1, Srebf2, Tbp, Tead2, Tfdp1, Usf2, Yy1, Zeb1, Zhx2 [ReMap, DoRothEA confidence D]; A0A8I5ZMQ8, Foxp1, Gata2 [PAZAR, DoRothEA confidence D]; A6I0N3 [ARACNe-GTEx, ReMap, DoRothEA confidence C]; A6K2T4 [HOCOMOCO, ReMap, DoRothEA confidence C]; A6KCI3, Atf3, Foxj2, Irf2, Nrf1, Pax5 [JASPAR, ReMap, DoRothEA confidence C]; Ets1 [PAZAR, ReMap, DoRothEA confidence B]
18. Phosphorylation at Thr646 by Stk4 [PhosphoNetworks]
19. Phosphorylation at Ser662 by Mapk11 [REACH, Sparser; PMID 25144774]
20. Phosphorylation at Ser1279 by Cdk7 [PhosphoNetworks]